Glutamine biosynthesis in Mycobacterium ulcerans Agy99

Genome GCF_000013925.1 (Actinomycetota); 5 of 6 orthologous groups present.

- GlnA, Glutamine synthetase (COG0174; EC 6.3.1.2): MUL_RS07190 (WP_011739510.1, 446 aa), MUL_RS07225 (WP_011739514.1, 478 aa)
- GltB1, Glutamate synthase domain 1 (COG0067; EC 1.4.1.13): MUL_RS25990 (WP_011742502.1, 1527 aa)
- GltB2, Glutamate synthase domain 2 (COG0069; EC 1.4.1.13): MUL_RS13965 (WP_011740601.1, 514 aa), MUL_RS25990 (WP_011742502.1, 1527 aa)
- GltB3, Glutamate synthase domain 3 (COG0070; EC 1.4.1.13): MUL_RS25990 (WP_011742502.1, 1527 aa)
- GltD, NADPH-dependent glutamate synthase small chain (COG0493; EC 1.4.1.13): MUL_RS01735 (WP_011738624.1, 561 aa), MUL_RS05610 (WP_011739254.1, 674 aa), MUL_RS12695 (WP_071498099.1, 456 aa), MUL_RS25985 (WP_011742501.1, 488 aa)
Not found in this genome: GdhA (COG0334)
